A KEGG organism pathway
Organism: Halalkalibacter krulwichiae (Prokaryotes > Bacteria > Bacilli > Halalkalibacter)
Derived from the reference map by orthology, which does not show that the pathway is active here.

## Reactions
  3-Hydroxy-3-(4-methylpent-3-en-1-yl)glutaryl-CoA => 7-Methyl-3-oxo-6-octenoyl-CoA. 3-Hydroxy-3-(4-methylpent-3-en-1-yl)glutaryl-CoA <=> 7-Methyl-3-oxo-6-octenoyl-CoA + Acetate (R08090, EC 4.1.3.4). Catalysed by hydroxymethylglutaryl-CoA lyase: yngG_2 (BkAM31D_15810), yngG_1 (BkAM31D_04330), yngG_3 (BkAM31D_23470).
  7-Methyl-3-oxo-6-octenoyl-CoA => 5-Methylhex-4-enoyl-CoA. 7-Methyl-3-oxo-6-octenoyl-CoA + CoA <=> 5-Methylhex-4-enoyl-CoA + Acetyl-CoA (R08091, EC 2.3.1.16). Catalysed by acetyl-CoA acyltransferase: fadA (BkAM31D_20235).
  5-Methyl-3-oxo-4-hexenoyl-CoA => 3-Methylcrotonyl-CoA. 5-Methyl-3-oxo-4-hexenoyl-CoA + CoA <=> 3-Methylcrotonyl-CoA + Acetyl-CoA (R08095, EC 2.3.1.16). Catalysed by acetyl-CoA acyltransferase: fadA.

The pathway described above: Pinene, camphor and geraniol degradation - Halalkalibacter krulwichiae
KEGG pathway bkw00907
Class: Metabolism > Metabolism of terpenoids and polyketides
